Organism: Deefgea piscis. Proteins placed by automatic annotation (unreviewed entries).

Sub-pathway: L-glutamate and succinate from L-arginine
Step 2 of 5: N-succinylarginine dihydrolase (EC 3.5.3.23). Genes: astB (HQN60_11995, A0A6M8STB4)
  N(2)-succinyl-L-arginine + 2 H2O + 2 H(+) = N(2)-succinyl-L-ornithine + 2 NH4(+) + CO2 [RHEA:19533]
Step 4 of 5: succinylglutamate-semialdehyde dehydrogenase (EC 1.2.1.71). Genes: astD (HQN60_11990, A0A6M8SQ10)
  N-succinyl-L-glutamate 5-semialdehyde + NAD(+) + H2O = N-succinyl-L-glutamate + NADH + 2 H(+) [RHEA:10812]
Step 5 of 5: succinylglutamate desuccinylase (EC 3.5.1.96). Genes: astE (HQN60_12000, A0A6M8SQ91)
  N-succinyl-L-glutamate + H2O = L-glutamate + succinate [RHEA:15169]

Pathway: L-arginine degradation via AST pathway (amino-acid degradation) in Deefgea piscis.
